Pathway: Arachidonic acid metabolism - Hetaerina americana (American ruby spot damselfly)
KEGG pathway hamr00590
Organism: Hetaerina americana (American ruby spot damselfly) (Eukaryotes > Animals > Insects > other Insecta)
Derived from the reference map by orthology, which does not show that the pathway is active here.
Class: Metabolism > Lipid metabolism

## Reactions
Phosphatidylcholine <=> Arachidonate. Phosphatidylcholine + H2O <=> 1-Acyl-sn-glycero-3-phosphocholine + Arachidonate (R01317, EC 3.1.1.4). Catalysed by secretory phospholipase A2: 139693917, 139694134; phospholipase B1, membrane-associated: 139686860, 139700854, 139700856, 139701120, 139701121; cytosolic phospholipase A2: 139695306; calcium-independent phospholipase A2: 139686354.
Arachidonate => Prostaglandin G2. Arachidonate + 2 Oxygen <=> Prostaglandin G2 (R01590, EC 1.14.99.1). Catalysed by prostaglandin-endoperoxide synthase 2: 139686033.
Prostaglandin G2 => Prostaglandin H2. Prostaglandin H2 + Acceptor + H2O <=> Prostaglandin G2 + Reduced acceptor (R00073, EC 1.14.99.1). Catalysed by prostaglandin-endoperoxide synthase 2: 139686033.
Prostaglandin F2alpha => 15-Keto-prostaglandin F2alpha. Prostaglandin F2alpha + NAD+ <=> 15-Keto-prostaglandin F2alpha + NADH + H+ (R02683, EC 1.1.1.141). Catalysed by 15-hydroxyprostaglandin dehydrogenase (NAD): 139696836, 139696839, 139696955, 139696956.
Prostaglandin H2 <=> Prostaglandin E2 (R02265, EC 5.3.99.3). Catalysed by microsomal prostaglandin-E synthase 2: Su(P) (139697500); cytosolic prostaglandin-E synthase: p23 (139696569).
Prostaglandin E2 => (5Z,13E)-11alpha-Hydroxy-9,15-dioxoprost-5,13-dienoate. Prostaglandin E2 + NAD+ <=> (5Z,13E)-11alpha-Hydroxy-9,15-dioxoprost-5,13-dienoate + NADH + H+ (R02580, EC 1.1.1.141). Catalysed by 15-hydroxyprostaglandin dehydrogenase (NAD): 139696836, 139696839, 139696955, 139696956.
(5Z,13E)-11alpha-Hydroxy-9,15-dioxoprost-5,13-dienoate => (5Z)-11alpha-Hydroxy-9,15-dioxoprostanoate. (5Z)-11alpha-Hydroxy-9,15-dioxoprostanoate + NAD+ <=> (5Z,13E)-11alpha-Hydroxy-9,15-dioxoprost-5,13-dienoate + NADH + H+ (R04556, EC 1.3.1.48). Catalysed by prostaglandin reductase 1: 139698844, 139700807.
(5Z,13E)-11alpha-Hydroxy-9,15-dioxoprost-5,13-dienoate => (5Z)-11alpha-Hydroxy-9,15-dioxoprostanoate. (5Z)-11alpha-Hydroxy-9,15-dioxoprostanoate + NADP+ <=> (5Z,13E)-11alpha-Hydroxy-9,15-dioxoprost-5,13-dienoate + NADPH + H+ (R04557, EC 1.3.1.48). Catalysed by prostaglandin reductase 1: 139698844, 139700807.
Prostaglandin E2 => Prostaglandin F2alpha. Prostaglandin F2alpha + NADP+ <=> Prostaglandin E2 + NADPH + H+ (R02581, EC 1.1.1.184, 1.1.1.189). Catalysed by carbonyl reductase 1: 139701031.
Prostaglandin H2 <=> Prostaglandin D2 (R02266, EC 5.3.99.2). Catalysed by prostaglandin-H2 D-isomerase / glutathione transferase: 139686723, 139686724, 139686725, 139686857, 139699102, 139700678, 139700976.
Prostaglandin H2 => Prostaglandin F2alpha. Thioredoxin + Prostaglandin H2 <=> Thioredoxin disulfide + Prostaglandin F2alpha (R09506, EC 1.11.1.20). Catalysed by prostamide/prostaglandin F2alpha synthase: 139696279.
Arachidonate => 5(S)-HPETE. Arachidonate + Oxygen <=> 5(S)-HPETE (R01595, EC 1.13.11.34). Catalysed by arachidonate 5-lipoxygenase: 139698084.
5(S)-HPETE => Leukotriene A4. 5(S)-HPETE <=> Leukotriene A4 + H2O (R03058, EC 1.13.11.34). Catalysed by arachidonate 5-lipoxygenase: 139698084.
Leukotriene A4 => Leukotriene B4. Leukotriene A4 + H2O <=> Leukotriene B4 (R03057, EC 3.3.2.6). Catalysed by leukotriene-A4 hydrolase: 139691054.
Leukotriene B4 => 12-Keto-leukotriene B4. Leukotriene B4 + NAD+ <=> 12-Keto-leukotriene B4 + H+ + NADH (R03863, EC 1.3.1.48). Catalysed by prostaglandin reductase 1: 139698844, 139700807.
Leukotriene B4 => 12-Keto-leukotriene B4. Leukotriene B4 + NADP+ <=> 12-Keto-leukotriene B4 + H+ + NADPH (R03864, EC 1.3.1.48). Catalysed by prostaglandin reductase 1: 139698844, 139700807.
Leukotriene C4 => Leukotriene D4. Leukotriene C4 + H2O <=> Leukotriene D4 + L-Glutamate (R09875, EC 3.4.19.14). Catalysed by gamma-glutamyltranspeptidase / glutathione hydrolase / leukotriene-C4 hydrolase: 139692408, 139692589.
